Organism: Kribbella caucasensis. Proteins placed by automatic annotation (unreviewed entries).

Sub-pathway: GMP from XMP (L-Gln route)
Step 1 of 1: GMP synthase (glutamine-hydrolyzing) (EC 6.3.5.2). Genes: guaA (EV643_106192, A0A4R6KF82)
  XMP + L-glutamine + ATP + H2O = GMP + L-glutamate + AMP + diphosphate + 2 H(+) [RHEA:11680]

Pathway: GMP biosynthesis (purine metabolism) in Kribbella caucasensis.
